Organism: Mus musculus (translated from human by orthology)
Evidence: text mining, prediction, high-throughput screens or automatic expansion of pathway diagrams; not curated as such by hand

Text-mined or predicted regulation:
Transcription factors without a cited paper, each regulates transcription of [this gene product]: Ctcf, E2f4, Egr1, Esr1, Fos, Foxa1, Gata2, Gata3, Prdm14, Tal1 [PAZAR, DoRothEA confidence D]; Rad21 [ENCODE-proximal]; Tfap2c [HOCOMOCO, PAZAR, DoRothEA confidence C]

Target: Rnf152
Identifier: Q8BG47
Protein name: E3 ubiquitin-protein ligase RNF152